N(7)-methylguanine-tRNA biosynthesis in Silvanigrella aquatica

Class: tRNA modification. Proteins placed by automatic annotation (unreviewed entries).

Member: tRNA (guanine(46)-N(7))-methyltransferase (EC 2.1.1.33). Genes: trmB (AXG55_13750, A0A1L4D3X5)
  guanosine(46) in tRNA + S-adenosyl-L-methionine = N(7)-methylguanosine(46) in tRNA + S-adenosyl-L-homocysteine [RHEA:42708]
